52773.3 (emmamglass/PATHGENN): Lysine biosynthesis
Organism: Schaalia meyeri
9 reactions and 16 genes.
The model file names no subsystems; reactions are grouped by the subsystem or pathway that their identifiers have in BiGG, VMH, KEGG or MetaCyc, so a group may be only a fragment of its pathway.
Identifiers like amy:ADJ76_01280 are KEGG genes, often of other species, which seem to stand in for this genome's matching genes.

1. Succinyl-Coa:2,3,4,5-Tetrahydropyridine-2,6-Dicarboxylate N-Succinyltransferase, EC 2.3.1.117
   tetrahydrodipicolinate + H2O + Succinyl-CoA <-> N-Succinyl-L-2-amino-6-oxopimelate + CoA  (cytosol)
   Genes: amy:ADJ76_01280

2. (S)-2,3,4,5-tetrahydropyridine-2,6-dicarboxylate:NAD(P)+ oxidoreductase, EC 1.3.1.26
   NAD + tetrahydrodipicolinate <-> Dihydrodipicolinate + NADH + H+  (cytosol)
   Genes: soo:FBF35_06770

3. (S)-2,3,4,5-tetrahydropyridine-2,6-dicarboxylate:NAD(P)+ oxidoreductase, EC 1.3.1.26
   NADP + tetrahydrodipicolinate <-> NADPH + H+ + Dihydrodipicolinate  (cytosol)
   Genes: soo:FBF35_06770

4. N-Succinyl-LL-2,6-diaminoheptanedioate amidohydrolase, EC 3.5.1.18
   N-Succinyl-L-2,6-diaminopimelate + H2O <-> LL-2,6-Diaminopimelate + Succinate  (cytosol)
   Genes: amy:ADJ76_05505 or sagn:W903_1634

5. DAPE, EC 5.1.1.7
   LL-2,6-Diaminopimelate <-> meso-2,6-Diaminopimelate  (cytosol)
   Genes: amy:ADJ76_01985

6. DAP-decarboxylase, EC 4.1.1.20
   meso-2,6-Diaminopimelate + H+ -> CO2 + L-Lysine  (cytosol)
   Genes: amy:ADJ76_04960

7. Udp-N-Acetylmuramoyl-L-Alanyl-D-Glutamate:(L)-Meso-2,6-Diaminoheptanedioate Gamma-Ligase (Adp-Forming), EC 6.3.2.13
   UDP-N-acetylmuramoyl-L-alanyl-D-glutamate + ATP + meso-2,6-Diaminopimelate -> UDP-N-acetylmuramoyl-L-alanyl-D-gamma-glutamyl-meso-2-6-diaminopimelate + ADP + Phosphate + H+  (cytosol)
   Genes: smur:BWP33_05770 or nca:Noca_3068 or amy:ADJ76_03095

8. UDP-N-acetylmuramoyl-L-alanyl-D-glutamyl-meso-2,6-diaminopimeloyl-D-alanyl-D-alanine synthetase, EC 6.3.2.10, 6.3.2.15
   Ala-Ala + UDP-N-acetylmuramoyl-L-alanyl-D-gamma-glutamyl-meso-2-6-diaminopimelate + ATP <-> UDP-N-acetylmuramoyl-L-alanyl-D-glutamyl-6-carboxy-L-lysyl-D-alanyl- D-alanine + ADP + Phosphate + H+  (cytosol)
   Genes: slac:SKTS_14590 or hmo:HM1_1592 or amy:ADJ76_02080

9. 2-Aminoadipic Aminotransferase, EC 2.6.1.39
   L-2-Aminoadipate + 2-Oxoglutarate <-> 2-Oxoadipate + L-Glutamate  (cytosol)
   Genes: scd:Spica_0930 or clb:Clo1100_2190 or sti:Sthe_2225 or amy:ADJ76_07755

Genes: amy:ADJ76_04960, amy:ADJ76_01280, slac:SKTS_14590, hmo:HM1_1592, amy:ADJ76_02080, soo:FBF35_06770, smur:BWP33_05770, nca:Noca_3068, amy:ADJ76_03095, amy:ADJ76_05505, sagn:W903_1634, scd:Spica_0930, clb:Clo1100_2190, sti:Sthe_2225, amy:ADJ76_07755, amy:ADJ76_01985